L-proline biosynthesis in Corythaixoides concolor

Class: Amino-acid biosynthesis. Proteins placed by automatic annotation (unreviewed entries).

Sub-pathway: L-glutamate 5-semialdehyde from L-glutamate
Step 2 of 2: glutamate-5-semialdehyde dehydrogenase (EC 1.2.1.41); glutamate 5-kinase (EC 2.7.2.11). Genes: Aldh18a1 (CORCON_R00770, A0A7L0FMH0)
  L-glutamate 5-semialdehyde + phosphate + NADP(+) = L-glutamyl 5-phosphate + NADPH + H(+) [RHEA:19541]
  L-glutamate + ATP = L-glutamyl 5-phosphate + ADP [RHEA:14877]

Sub-pathway: L-glutamate 5-semialdehyde from L-ornithine
Step 1 of 1: ornithine aminotransferase (EC 2.6.1.13). Genes: Oat (CORCON_R14088, A0A7L0F109)
  a 2-oxocarboxylate + L-ornithine = L-glutamate 5-semialdehyde + an L-alpha-amino acid [RHEA:13877]
  L-ornithine + 2-oxoglutarate = L-glutamate 5-semialdehyde + L-glutamate [RHEA:25160]

Sub-pathway: L-proline from L-glutamate 5-semialdehyde
Step 1 of 1: pyrroline-5-carboxylate reductase (EC 1.5.1.2). Genes: Pycr2 (CORCON_R13889, A0A7L0FKS8), Pycr3 (CORCON_R04375, A0A7L0FLU1)
  L-proline + NAD(+) = (S)-1-pyrroline-5-carboxylate + NADH + 2 H(+) [RHEA:14105]
  L-proline + NADP(+) = (S)-1-pyrroline-5-carboxylate + NADPH + 2 H(+) [RHEA:14109]
